Tryptophan metabolism in unclassified Porphyromonas (metagenomic species pangenome msp_1361)
Subsystem of Gut microbiome atlas model msp_1361, a genome-scale metabolic model of unclassified Porphyromonas (metagenomic species pangenome msp_1361). It holds 4 reactions.
The model file names no subsystems; reactions are grouped by the subsystem or pathway that their identifiers have in BiGG, VMH, KEGG or MetaCyc, so a group may be only a fragment of its pathway.

- H2O + L-Tryptophan => NH3 + Pyruvate + indol in the cytosol. L-Tryotophan indole-lyase (deaminating) (EC 4.1.99.1), no gene assigned.
- H2O + NAD + Indoleacetaldehyde => NADH + 2 H+ + Indoleacetate in the cytosol. Indole-3-acetaldehyde:NAD+ oxidoreductase (EC 1.2.1.3), no gene assigned.
- 2 H2O + 3-Indoleacetonitrile <=> NH3 + Indoleacetate in the cytosol. 3-Indoleacetonitrile aminohydrolase (EC 3.5.5.1), no gene assigned.
- H2O + NAD + 5-Hydroxyindoleacetaldehyde => NADH + 2 H+ + 5-Hydroxyindoleacetate in the cytosol. 5-Hydroxyindoleacetaldehyde:NAD+ oxidoreductase (EC 1.2.1.3), no gene assigned.